Heme O biosynthesis in Kangiella spongicola

Class: Porphyrin-containing compound metabolism. Proteins placed by automatic annotation (unreviewed entries).

Sub-pathway: heme O from protoheme
Step 1 of 1: heme o synthase (EC 2.5.1.141). Genes: cyoE (DL796_02615, A0A318D5B8)
  heme b + (2E,6E)-farnesyl diphosphate + H2O = Fe(II)-heme o + diphosphate [RHEA:28070]
